Glyoxylate and dicarboxylate metabolism in unclassified Clostridiales 2 (metagenomic species pangenome msp_1037)
Subsystem of Gut microbiome atlas model msp_1037, a genome-scale metabolic model of unclassified Clostridiales 2 (metagenomic species pangenome msp_1037). It holds 16 reactions.
The model file names no subsystems; reactions are grouped by the subsystem or pathway that their identifiers have in BiGG, VMH, KEGG or MetaCyc, so a group may be only a fragment of its pathway.

reaction | equation | compartment | EC | gene rule | PMID
hydrogen-peroxide:hydrogen-peroxide oxidoreductase | 2 H2O2 => 2 H2O + O2 | cytosol | 1.11.1.6 | - | -
(R,R)-Tartrate hydro-lyase | Tartrate => H2O + Oxaloacetate | cytosol | 4.2.1.32, 4.2.1.81 | - | -
4-Hydroxy-2-oxoglutarate glyoxylate-lyase | 4-Hydroxy-2-oxoglutarate => Pyruvate + Glyoxalate | cytosol | 4.1.3.16, 4.1.1.3, 4.1.2.14 | - | -
Glycolate:NADP+ oxidoreductase | NADPH + Glyoxalate + H+ => NADP + Glycolate | cytosol | 1.1.1.79, 1.1.1.26 | - | -
(S)-2-Hydroxy-acid:oxygen 2-oxidoreductase | O2 + Glycolate => H2O2 + Glyoxalate | cytosol | 1.1.3.15 | - | -
Glycolate:NAD+ oxidoreductase | NADH + Glyoxalate + H+ => NAD + Glycolate | cytosol | 1.1.1.26, 1.1.1.29 | - | -
Formate:NAD+ oxidoreductase | NAD + Formate => NADH + CO2 | cytosol | 1.2.1.2 | - | -
glycine synthase | NAD + Glycine + Tetrahydrofolate <=> NADH + CO2 + NH3 + 5-10-Methylenetetrahydrofolate | cytosol | 2.1.2.10 | - | -
2-Phosphoglycolate phosphohydrolase | H2O + 2-Phosphoglycolate => Phosphate + H+ + Glycolate | cytosol | 3.1.3.18 | - | -
Hydroxypyruvate ketol-isomerase | Hydroxypyruvate <=> Tartronate semialdehyde | cytosol | 5.3.1.22 | - | -
(R)-Glycerate:NAD+ oxidoreductase | NADH + H+ + Tartronate semialdehyde => NAD + Glycerate | cytosol | 1.1.1.60 | - | -
(R)-Glycerate:NADP+ oxidoreductase | NADPH + H+ + Tartronate semialdehyde => NADP + Glycerate | cytosol | 1.1.1.60 | - | -
Glycol:NAD+ oxidoreductase | NAD + 1,2-Ethanediol <=> NADH + H+ + Glycolaldehyde | cytosol | 1.1.1.77 | - | -
glycolaldehyde:NAD+ oxidoreductase | H2O + NAD + Glycolaldehyde => NADH + 2 H+ + Glycolate | cytosol | 1.2.1.21 | - | -
(R)-3-Hydroxybutanoyl-CoA:NADP+ oxidoreductase | NADPH + H+ + Acetoacetyl-CoA => NADP + (R)-3-Hydroxybutanoyl-CoA | cytosol | 1.1.1.36 | - | -
L-Glutamate:ferredoxin oxidoreductase (transaminating) | 2-Oxoglutarate + L-Glutamine + 2 H+ + 2 Reducedferredoxin => 2 L-Glutamate + 2 Oxidizedferredoxin | cytosol | 1.4.7.1 | - | -